A KEGG organism pathway
Organism: Citrobacter arsenatis (Prokaryotes > Bacteria > Enterobacteria > Citrobacter)
Genes are placed on KEGG's reference pathway by orthology. The organism may not use every step.

## Reactions
3-Chloro-2-methyldienelactone => 3-Chloro-2-methylmaleylacetate. 3-Chloro-2-methyldienelactone + H2O <=> 3-Chloro-2-methylmaleylacetate (R09220, EC 3.1.1.45). Catalysed by carboxymethylenebutenolidase: E1B03_01515, E1B03_22315.
2-Chloro-5-methyl-cis-dienelactone => 2-Chloro-5-methylmaleylacetate. 2-Chloro-5-methyl-cis-dienelactone + H2O <=> 2-Chloro-5-methylmaleylacetate (R09222, EC 3.1.1.45). Catalysed by carboxymethylenebutenolidase: E1B03_01515, E1B03_22315.

This pathway is Toluene degradation - Citrobacter arsenatis.
KEGG pathway cars00623
Class: Metabolism > Xenobiotics biodegradation and metabolism
